# RNA polymerase - Mycolicibacterium fluoranthenivorans
KEGG pathway mflu03020
Organism: Mycolicibacterium fluoranthenivorans (Prokaryotes > Bacteria > Actinomycetota > Mycolicibacterium)
Derived from the reference map by orthology, which does not show that the pathway is active here.
Only part of this genome's gene assignments is listed here.
Class: Genetic Information Processing > Transcription

Genes:
* HZU40_10505: DNA-directed RNA polymerase subunit alpha [K03040; EC 2.7.7.6]
* HZU40_09865: DNA-directed RNA polymerase subunit beta' [K03046; EC 2.7.7.6]
